Organism: Pseudomonas fildesensis. Proteins placed by automatic annotation (unreviewed entries).

Sub-pathway: menaquinol from 1,4-dihydroxy-2-naphthoate
Step 2 of 2: demethylmenaquinone methyltransferase (EC 2.1.1.163); 2-methoxy-6-polyprenyl-1,4-benzoquinol methylase (EC 2.1.1.201). Genes: ubiE (ACR52_09320, A0A0J8G043)
  a 2-demethylmenaquinol + S-adenosyl-L-methionine = a menaquinol + S-adenosyl-L-homocysteine + H(+) [RHEA:42640]
  a 2-methoxy-6-(all-trans-polyprenyl)benzene-1,4-diol + S-adenosyl-L-methionine = a 5-methoxy-2-methyl-3-(all-trans-polyprenyl)benzene-1,4-diol + S-adenosyl-L-homocysteine + H(+) [RHEA:28286]

Pathway: menaquinone biosynthesis (quinol/quinone metabolism) in Pseudomonas fildesensis.
